MapMan bin: Lipid metabolism > sphingolipid biosynthesis > sphingosine transfer protein
Species: Magnolia biondii
Database: MapMan bin assignment (PLAZA 5.0)
Identifier: 5.4.7
Parent bin: Lipid metabolism > sphingolipid biosynthesis

Genes assigned to this bin (2):
- MBI02_g11455_MAGBIO
- MBI13_g17733_MAGBIO
